# Cc04_g00720 targets

Organism: Coffea canephora
Source: PlantRegMap
Method: promoter scan with the factor's binding motif, no further support

Genes with the motif in their promoter (779):
Cc06_g03590, Cc01_g01890, Cc02_g18850, Cc09_g10080, Cc02_g18930, Cc02_g15110, Cc07_g05410, Cc02_g08920, Cc02_g13200, Cc10_g07930, Cc10_g14410, Cc00_g13250, Cc09_g07290, Cc11_g02600, Cc03_g08310, Cc00_g26370, Cc10_g10760, Cc11_g01680, Cc10_g05680, Cc02_g22010, Cc02_g05110, Cc02_g31610, Cc06_g07170, Cc01_g20260, Cc09_g10780,
Cc00_g33440, Cc10_g05270, Cc04_g11830, Cc01_g14660, Cc01_g17920, Cc05_g15890, Cc02_g06550, Cc02_g21560, Cc00_g34830, Cc03_g07080, Cc10_g06700, Cc02_g06420, Cc04_g13290, Cc00_g01770, Cc00_g30580, Cc01_g14870, Cc01_g04970, Cc02_g21690, Cc02_g13650, Cc00_g09650, Cc09_g10510, Cc10_g09240, Cc04_g14940, Cc06_g08800, Cc08_g12180,
Cc09_g00110, Cc01_g02310, Cc01_g15230, Cc03_g09930, Cc10_g11150, Cc06_g02450, Cc00_g05690, Cc02_g22330, Cc02_g18780, Cc06_g12360, Cc00_g09450, Cc06_g15070, Cc00_g23600, Cc00_g30760, Cc02_g18950, Cc01_g17770, Cc07_g13370, Cc10_g04810, Cc11_g13750, Cc02_g02600, Cc07_g07200, Cc08_g02620, Cc00_g21540, Cc07_g09680, Cc10_g02800,
Cc06_g09930, Cc06_g06320, Cc10_g01640, Cc06_g04940, Cc02_g22620, Cc10_g15010, Cc02_g03340, Cc00_g23540, Cc08_g09000, Cc00_g20800, Cc00_g12840, Cc06_g05390, Cc02_g10470, Cc07_g04630, Cc11_g16590, Cc07_g12610, Cc11_g02050, Cc05_g13160, Cc11_g15090, Cc02_g19060, Cc11_g16700, Cc11_g16670, Cc02_g30100, Cc06_g11740, Cc11_g08020,
Cc06_g01440, Cc01_g14590, Cc11_g03230, Cc07_g10870, Cc05_g12600, Cc10_g11560, Cc10_g02450, Cc01_g04070, Cc09_g10650, Cc09_g06940, Cc01_g05740, Cc06_g07930, Cc02_g13850, Cc10_g09730, Cc10_g00240, Cc06_g00190, Cc09_g08830, Cc04_g01180, Cc06_g06250, Cc02_g10560, Cc00_g30540, Cc07_g00340, Cc02_g36640, Cc02_g10300, Cc02_g19460,
Cc06_g15960, Cc03_g04170, Cc07_g09800, Cc00_g32370, Cc06_g08320, Cc02_g17630, Cc06_g03490, Cc09_g06150, Cc06_g03720, Cc10_g02380, Cc04_g13150, Cc05_g13300, Cc04_g10090, Cc04_g03140, Cc07_g00400, Cc11_g16460, Cc04_g04670, Cc02_g16710, Cc08_g09940, Cc03_g11580, Cc11_g15340, Cc06_g07830, Cc10_g01600, Cc09_g00700, Cc05_g13220,
Cc02_g27050, Cc11_g17290, Cc03_g08570, Cc06_g06500, Cc08_g14570, Cc00_g14890, Cc11_g02180, Cc08_g07970, Cc07_g01280, Cc07_g06000, Cc04_g09200, Cc11_g04350, Cc04_g06100, Cc08_g03330, Cc00_g15480, Cc02_g09900, Cc07_g07830, Cc11_g17000, Cc09_g01000, Cc02_g37180, Cc00_g14520, Cc02_g02000, Cc00_g22140, Cc05_g11010, Cc02_g33430,
Cc06_g11120, Cc01_g20170, Cc10_g00940, Cc00_g00880, Cc06_g05030, Cc08_g16420, Cc01_g19740, Cc04_g07690, Cc00_g24860, Cc07_g00920, Cc08_g10140, Cc07_g06310, Cc01_g18910, Cc04_g02290, Cc09_g01030, Cc09_g08840, Cc08_g01240, Cc00_g03920, Cc02_g06410, Cc00_g35580, Cc03_g10450, Cc02_g26010, Cc07_g10840, Cc01_g00280, Cc02_g30530,
Cc00_g12440, Cc08_g05230, Cc01_g13590, Cc02_g34610, Cc01_g14910, Cc00_g19380, Cc05_g02060, Cc07_g17900, Cc07_g17280, Cc01_g18010, Cc04_g12210, Cc01_g01120, Cc01_g19130, Cc00_g17520, Cc00_g20030, Cc00_g26180, Cc10_g07240, Cc02_g06010, Cc07_g06680, Cc04_g06010, Cc07_g11510, Cc04_g13310, Cc08_g00880, Cc00_g31380, Cc08_g14880,
Cc10_g13150, Cc01_g15240, Cc09_g02880, Cc04_g16910, Cc02_g02410, Cc08_g04240, Cc01_g13960, Cc07_g03980, Cc04_g15010, Cc02_g02550, Cc00_g16170, Cc02_g36200, Cc01_g01880, Cc07_g00540, Cc04_g03920, Cc00_g24560, Cc00_g08560, Cc00_g07580, Cc06_g18450, Cc01_g13220, Cc02_g07200, Cc00_g30650, Cc10_g04220, Cc07_g00670, Cc02_g01610,
Cc02_g06540, Cc00_g24980, Cc09_g09730, Cc06_g06180, Cc03_g07110, Cc03_g10340, Cc01_g19030, Cc04_g00270, Cc06_g03890, Cc04_g10190, Cc07_g14370, Cc11_g15230, Cc11_g06180, Cc05_g16420, Cc04_g02360, Cc07_g20560, Cc05_g14320, Cc08_g03150, Cc00_g13320, Cc04_g08670, Cc07_g19000, Cc02_g26720, Cc09_g06230, Cc10_g04190, Cc08_g11480,
Cc00_g10200, Cc03_g14120, Cc09_g09880, Cc09_g02030, Cc00_g35120, Cc06_g05050, Cc10_g00130, Cc03_g01540, Cc05_g11590, Cc03_g09560, Cc01_g20070, Cc02_g35260, Cc02_g05570, Cc06_g08470, Cc05_g15900, Cc09_g07370, Cc06_g10520, Cc01_g18250, Cc06_g11840, Cc04_g15380, Cc00_g16010, Cc06_g20280, Cc02_g28470, Cc02_g11070, Cc07_g09660,
Cc00_g06800, Cc07_g06300, Cc00_g29310, Cc08_g03450, Cc06_g13760, Cc02_g28690, Cc06_g20970, Cc08_g07980, Cc06_g00290, Cc11_g05350, Cc08_g16300, Cc01_g00310, Cc06_g01750, Cc07_g02730, Cc02_g00650, Cc06_g17770, Cc02_g08000, Cc01_g12960, Cc01_g21050, Cc02_g30490, Cc11_g13070, Cc11_g00030, Cc01_g18030, Cc10_g08240, Cc00_g08190,
Cc04_g01680, Cc07_g10640, Cc02_g31040, Cc11_g17240, Cc00_g10110, Cc00_g10450, Cc01_g19380, Cc10_g11740, Cc00_g17820, Cc10_g07470, Cc08_g06390, Cc11_g11760, Cc08_g16900, Cc02_g10260, Cc02_g19530, Cc02_g06340, Cc06_g19730, Cc03_g07520, Cc04_g05220, Cc07_g10900, Cc02_g34200, Cc07_g17980, Cc00_g00810, Cc00_g03090, Cc07_g06610,
Cc01_g10700, Cc10_g10030, Cc07_g15230, Cc11_g17150, Cc01_g19600, Cc03_g01630, Cc04_g05300, Cc04_g05650, Cc00_g16660, Cc05_g15510, Cc05_g09980, Cc08_g07740, Cc02_g25170, Cc03_g10360, Cc02_g00330, Cc00_g16200, Cc06_g03700, Cc00_g26800, Cc02_g38940, Cc04_g16820, Cc04_g00550, Cc02_g28490, Cc06_g23170, Cc06_g11720, Cc07_g15380,
Cc08_g14180, Cc00_g07130, Cc04_g16670, Cc03_g10390, Cc05_g14180, Cc07_g21040, Cc08_g17040, Cc02_g12200, Cc10_g03730, Cc01_g01820, Cc02_g33930, Cc02_g11890, Cc04_g03910, Cc02_g04980, Cc02_g15040, Cc05_g11650, Cc02_g35940, Cc05_g00010, Cc04_g07200, Cc02_g18380, Cc06_g01950, Cc03_g03320, Cc02_g10430, Cc00_g35010, Cc04_g05100,
Cc05_g15130, Cc05_g06840, Cc00_g14320, Cc06_g18920, Cc10_g09070, Cc02_g39780, Cc03_g09660, Cc04_g01770, Cc06_g03980, Cc06_g02870, Cc05_g15190, Cc05_g13560, Cc03_g00700, Cc06_g08680, Cc07_g02540, Cc11_g05150, Cc07_g18350, Cc06_g18230, Cc07_g08680, Cc07_g08620, Cc07_g08780, Cc07_g07620, Cc04_g11490, Cc06_g01860, Cc06_g00500,
Cc04_g13620, Cc03_g10280, Cc00_g25200, Cc00_g28160, Cc05_g12830, Cc06_g06130, Cc03_g06140, Cc01_g19640, Cc00_g33220, Cc01_g12500, Cc08_g13150, Cc00_g01150, Cc05_g04240, Cc06_g02340, Cc00_g09440, Cc07_g01830, Cc01_g12460, Cc04_g00320, Cc02_g00340, Cc07_g13960, Cc03_g08100, Cc11_g07320, Cc07_g00100, Cc04_g00760, Cc00_g09990,
Cc04_g00730, Cc06_g08390, Cc02_g23380, Cc03_g12240, Cc02_g10650, Cc11_g03430, Cc01_g15440, Cc02_g25180, Cc07_g08190, Cc06_g07660, Cc02_g13680, Cc08_g06220, Cc08_g03110, Cc02_g08660, Cc00_g24570, Cc02_g06470, Cc02_g38400, Cc07_g02030, Cc01_g16380, Cc02_g23760, Cc11_g06580, Cc02_g24930, Cc06_g03810, Cc10_g00640, Cc07_g13300,
Cc00_g31480, Cc09_g10630, Cc05_g11020, Cc06_g05550, Cc04_g05290, Cc01_g05510, Cc00_g29580, Cc08_g13960, Cc07_g05790, Cc00_g34460, Cc11_g05320, Cc09_g04240, Cc02_g38210, Cc10_g09690, Cc02_g06000, Cc11_g13060, Cc09_g00230, Cc01_g18280, Cc00_g26840, Cc06_g14540, Cc11_g10790, Cc07_g03520, Cc03_g00380, Cc11_g02900, Cc06_g02960,
Cc00_g19430, Cc06_g14980, Cc11_g14510, Cc05_g02110, Cc01_g01100, Cc01_g20800, Cc11_g03560, Cc01_g14540, Cc02_g18940, Cc04_g07710, Cc07_g14110, Cc03_g09860, Cc00_g27650, Cc05_g05440, Cc01_g18160, Cc01_g08390, Cc07_g18600, Cc08_g03710, Cc01_g09540, Cc00_g16210, Cc11_g15150, Cc00_g18630, Cc03_g05610, Cc06_g08460, Cc04_g15310,
Cc05_g02320, Cc10_g09350, Cc05_g12510, Cc00_g18690, Cc01_g11990, Cc10_g00670, Cc01_g11970, Cc07_g13500, Cc07_g00310, Cc01_g05180, Cc09_g02830, Cc05_g01990, Cc02_g23910, Cc02_g34600, Cc11_g14620, Cc02_g07520, Cc11_g08160, Cc02_g36790, Cc04_g06030, Cc00_g32930, Cc01_g06550, Cc10_g15000, Cc06_g23750, Cc02_g38330, Cc00_g03650,
Cc09_g05530, Cc11_g09540, Cc00_g23830, Cc04_g15560, Cc01_g16540, Cc00_g08650, Cc00_g30030, Cc01_g12190, Cc01_g01800, Cc06_g17760, Cc06_g06400, Cc06_g02280, Cc05_g00120, Cc06_g05350, Cc00_g07690, Cc06_g05820, Cc02_g17160, Cc10_g04070, Cc02_g14130, Cc09_g10770, Cc00_g08500, Cc02_g05480, Cc07_g02150, Cc02_g08490, Cc03_g00660,
Cc11_g14700, Cc02_g39870, Cc07_g12710, Cc10_g00160, Cc07_g03140, Cc04_g09860, Cc04_g09430, Cc02_g18660, Cc03_g11840, Cc02_g18420, Cc06_g22700, Cc00_g07370, Cc05_g12410, Cc08_g08510, Cc00_g06010, Cc02_g36930, Cc00_g23550, Cc01_g00560, Cc02_g03930, Cc10_g09600, Cc03_g14680, Cc05_g09420, Cc10_g16280, Cc01_g15850, Cc02_g21750,
Cc10_g01560, Cc04_g00470, Cc02_g16800, Cc02_g06430, Cc03_g09780, Cc06_g03040, Cc01_g15640, Cc10_g04380, Cc07_g04870, Cc08_g06950, Cc02_g06500, Cc02_g13470, Cc08_g01680, Cc02_g26210, Cc06_g09660, Cc05_g08270, Cc00_g22240, Cc10_g10230, Cc07_g08480, Cc08_g06510, Cc02_g08020, Cc07_g11910, Cc11_g06420, Cc07_g02720, Cc02_g25370,
Cc07_g01500, Cc06_g16380, Cc05_g10950, Cc00_g07270, Cc01_g11440, Cc04_g04560, Cc08_g14250, Cc05_g13380, Cc06_g00940, Cc06_g14970, Cc00_g23480, Cc11_g12930, Cc10_g01730, Cc03_g08960, Cc06_g08690, Cc08_g06270, Cc04_g11550, Cc06_g11690, Cc04_g02270, Cc06_g03150, Cc00_g01030, Cc01_g09190, Cc01_g00920, Cc08_g16330, Cc02_g02260,
Cc03_g05630, Cc07_g13130, Cc00_g35380, Cc07_g06240, Cc02_g21970, Cc07_g07880, Cc11_g03220, Cc04_g03630, Cc04_g02260, Cc02_g01980, Cc03_g14430, Cc07_g17830, Cc02_g06660, Cc03_g11950, Cc03_g07250, Cc04_g09030, Cc11_g13640, Cc06_g03460, Cc00_g15170, Cc01_g02120, Cc10_g06390, Cc04_g13690, Cc02_g36570, Cc03_g14150, Cc04_g15320,
Cc07_g08730, Cc10_g06640, Cc02_g35650, Cc07_g00730, Cc02_g02820, Cc04_g08130, Cc05_g00050, Cc00_g32500, Cc02_g04870, Cc10_g02690, Cc04_g07720, Cc00_g05960, Cc07_g11190, Cc08_g15150, Cc10_g00570, Cc11_g17160, Cc06_g00920, Cc07_g00680, Cc06_g03060, Cc00_g26830, Cc09_g05630, Cc08_g06620, Cc11_g08210, Cc10_g02840, Cc00_g20290,
Cc01_g17710, Cc02_g11000, Cc02_g03230, Cc03_g01470, Cc06_g02250, Cc10_g12560, Cc02_g38880, Cc01_g02870, Cc03_g10470, Cc00_g34100, Cc06_g17630, Cc00_g02540, Cc05_g08240, Cc02_g13430, Cc07_g02380, Cc10_g12030, Cc05_g14290, Cc00_g10500, Cc09_g02110, Cc05_g16470, Cc03_g10650, Cc10_g07120, Cc07_g16740, Cc10_g07580, Cc06_g17300,
Cc03_g02040, Cc04_g03290, Cc01_g21290, Cc04_g09440, Cc10_g11630, Cc02_g19620, Cc10_g01000, Cc00_g24140, Cc09_g01840, Cc10_g07300, Cc00_g22930, Cc10_g04690, Cc08_g16720, Cc02_g04640, Cc06_g08590, Cc07_g08420, Cc00_g08250, Cc07_g05530, Cc08_g06900, Cc01_g12910, Cc02_g01910, Cc07_g03860, Cc10_g06310, Cc00_g11830, Cc02_g05560,
Cc07_g10780, Cc02_g27640, Cc08_g06280, Cc01_g18730, Cc06_g04110, Cc01_g07810, Cc04_g13430, Cc02_g18800, Cc00_g18920, Cc02_g11100, Cc11_g09420, Cc07_g01270, Cc00_g20190, Cc02_g12470, Cc00_g22040, Cc08_g02180, Cc02_g06110, Cc04_g11010, Cc05_g09260, Cc05_g15180, Cc07_g00570, Cc10_g13710, Cc04_g10670, Cc02_g07340, Cc02_g00480,
Cc11_g06160, Cc02_g37430, Cc07_g09590, Cc01_g16310
